Acetyl-CoA biosynthesis in Actinomyces ruminicola

Class: Metabolic intermediate biosynthesis. Proteins placed by automatic annotation (unreviewed entries).

Sub-pathway: acetyl-CoA from acetate
Step 1 of 2: acetate kinase (EC 2.7.2.1). Genes: ackA (SAMN05216355_101530, A0A1H0A289)
  acetate + ATP = acetyl phosphate + ADP [RHEA:11352]
Step 2 of 2: phosphate acetyltransferase (EC 2.3.1.8). Genes: SAMN05216355_101529 (A0A1H0A1U4)
  acetyl-CoA + phosphate = acetyl phosphate + CoA [RHEA:19521]
